Organism: Triticum turgidum
Source: MapMan bin assignment (PLAZA 5.0) (part 2 of 2)

Ubiquitin-proteasome system, continued:
TRITD7Av1G059200 TRITD7Av1G062700 TRITD7Av1G063230 TRITD7Av1G064610 TRITD7Av1G065430 TRITD7Av1G068470 TRITD7Av1G071110 TRITD7Av1G073930 TRITD7Av1G079170 TRITD7Av1G081320 TRITD7Av1G084480 TRITD7Av1G085320 TRITD7Av1G086880 TRITD7Av1G086890 TRITD7Av1G088720 TRITD7Av1G088760 TRITD7Av1G090060 TRITD7Av1G097670 TRITD7Av1G101070 TRITD7Av1G101610 TRITD7Av1G101800 TRITD7Av1G106300 TRITD7Av1G109260 TRITD7Av1G110090 TRITD7Av1G114120
TRITD7Av1G114520 TRITD7Av1G115130 TRITD7Av1G122580 TRITD7Av1G136990 TRITD7Av1G146770 TRITD7Av1G160300 TRITD7Av1G161580 TRITD7Av1G165300 TRITD7Av1G167830 TRITD7Av1G177030 TRITD7Av1G182030 TRITD7Av1G182930 TRITD7Av1G184510 TRITD7Av1G184670 TRITD7Av1G184680 TRITD7Av1G185960 TRITD7Av1G186160 TRITD7Av1G186630 TRITD7Av1G186850 TRITD7Av1G186890 TRITD7Av1G188930 TRITD7Av1G189480 TRITD7Av1G198700 TRITD7Av1G201040 TRITD7Av1G204500
TRITD7Av1G205240 TRITD7Av1G210090 TRITD7Av1G216400 TRITD7Av1G224920 TRITD7Av1G227360 TRITD7Av1G230510 TRITD7Av1G230870 TRITD7Av1G236900 TRITD7Av1G241850 TRITD7Av1G246570 TRITD7Av1G247630 TRITD7Av1G248070 TRITD7Av1G249750 TRITD7Av1G251930 TRITD7Av1G254960 TRITD7Av1G256420 TRITD7Av1G256450 TRITD7Av1G260490 TRITD7Av1G260770 TRITD7Av1G261430 TRITD7Av1G262830 TRITD7Av1G266550 TRITD7Av1G269170 TRITD7Av1G269480 TRITD7Av1G271690
TRITD7Av1G274160 TRITD7Av1G274180 TRITD7Av1G274900 TRITD7Av1G277320 TRITD7Av1G277340 TRITD7Av1G277390 TRITD7Av1G277400 TRITD7Av1G277420 TRITD7Av1G280710 TRITD7Bv1G001780 TRITD7Bv1G002440 TRITD7Bv1G002890 TRITD7Bv1G009450 TRITD7Bv1G010120 TRITD7Bv1G010180 TRITD7Bv1G011180 TRITD7Bv1G011580 TRITD7Bv1G016060 TRITD7Bv1G017890 TRITD7Bv1G019540 TRITD7Bv1G020070 TRITD7Bv1G021610 TRITD7Bv1G023210 TRITD7Bv1G023310 TRITD7Bv1G023420
TRITD7Bv1G030900 TRITD7Bv1G032920 TRITD7Bv1G033750 TRITD7Bv1G036440 TRITD7Bv1G039570 TRITD7Bv1G040000 TRITD7Bv1G041190 TRITD7Bv1G041880 TRITD7Bv1G047210 TRITD7Bv1G049700 TRITD7Bv1G054030 TRITD7Bv1G057210 TRITD7Bv1G059010 TRITD7Bv1G059650 TRITD7Bv1G061230 TRITD7Bv1G061240 TRITD7Bv1G062890 TRITD7Bv1G062920 TRITD7Bv1G069820 TRITD7Bv1G071730 TRITD7Bv1G073960 TRITD7Bv1G074040 TRITD7Bv1G074780 TRITD7Bv1G074820 TRITD7Bv1G079550
TRITD7Bv1G080930 TRITD7Bv1G083350 TRITD7Bv1G085630 TRITD7Bv1G086000 TRITD7Bv1G088970 TRITD7Bv1G090170 TRITD7Bv1G102820 TRITD7Bv1G107490 TRITD7Bv1G118530 TRITD7Bv1G119380 TRITD7Bv1G123300 TRITD7Bv1G125280 TRITD7Bv1G130220 TRITD7Bv1G134380 TRITD7Bv1G134390 TRITD7Bv1G134430 TRITD7Bv1G134470 TRITD7Bv1G134550 TRITD7Bv1G134790 TRITD7Bv1G136230 TRITD7Bv1G136240 TRITD7Bv1G136310 TRITD7Bv1G137900 TRITD7Bv1G138910 TRITD7Bv1G142740
TRITD7Bv1G144280 TRITD7Bv1G147100 TRITD7Bv1G155020 TRITD7Bv1G155380 TRITD7Bv1G158050 TRITD7Bv1G159420 TRITD7Bv1G162460 TRITD7Bv1G165480 TRITD7Bv1G169360 TRITD7Bv1G171980 TRITD7Bv1G173320 TRITD7Bv1G176380 TRITD7Bv1G176390 TRITD7Bv1G180040 TRITD7Bv1G180500 TRITD7Bv1G185560 TRITD7Bv1G190830 TRITD7Bv1G194640 TRITD7Bv1G195700 TRITD7Bv1G195750 TRITD7Bv1G196240 TRITD7Bv1G197920 TRITD7Bv1G198280 TRITD7Bv1G201000 TRITD7Bv1G202770
TRITD7Bv1G204880 TRITD7Bv1G206490 TRITD7Bv1G206620 TRITD7Bv1G210380 TRITD7Bv1G211620 TRITD7Bv1G213330 TRITD7Bv1G218950 TRITD7Bv1G220070 TRITD7Bv1G221330 TRITD7Bv1G221910 TRITD7Bv1G224270 TRITD7Bv1G226540 TRITD7Bv1G227970 TRITD7Bv1G230870 TRITD7Bv1G230910 TRITD7Bv1G230930 TRITD7Bv1G230940 TRITD7Bv1G234420

Autophagy (83):
TRITD1Av1G048860 TRITD1Av1G141380 TRITD1Av1G161780 TRITD1Av1G191930 TRITD1Bv1G057920 TRITD1Bv1G134630 TRITD1Bv1G147710 TRITD1Bv1G181800 TRITD2Av1G000050 TRITD2Av1G031540 TRITD2Av1G049800 TRITD2Av1G204800 TRITD2Av1G212440 TRITD2Av1G228460 TRITD2Av1G277350 TRITD2Av1G284510 TRITD2Av1G289040 TRITD2Bv1G000700 TRITD2Bv1G061820 TRITD2Bv1G094560 TRITD2Bv1G167930 TRITD2Bv1G176550 TRITD2Bv1G190030 TRITD2Bv1G241330 TRITD2Bv1G252420
TRITD2Bv1G258030 TRITD2Bv1G261360 TRITD3Av1G028000 TRITD3Av1G145260 TRITD3Av1G177260 TRITD3Av1G198170 TRITD3Av1G202540 TRITD3Av1G253620 TRITD3Bv1G032200 TRITD3Bv1G129870 TRITD3Bv1G157620 TRITD3Bv1G181650 TRITD3Bv1G229680 TRITD3Bv1G247100 TRITD4Av1G034010 TRITD4Av1G042360 TRITD4Av1G055010 TRITD4Av1G063490 TRITD4Av1G161190 TRITD4Bv1G044520 TRITD4Bv1G112360 TRITD4Bv1G118610 TRITD4Bv1G128900 TRITD4Bv1G135880 TRITD4Bv1G194640
TRITD5Av1G024690 TRITD5Av1G029150 TRITD5Av1G107080 TRITD5Av1G179280 TRITD5Av1G245780 TRITD5Bv1G025700 TRITD5Bv1G029120 TRITD5Bv1G089190 TRITD5Bv1G095550 TRITD5Bv1G168290 TRITD5Bv1G198120 TRITD6Av1G010010 TRITD6Av1G053830 TRITD6Av1G071650 TRITD6Av1G128310 TRITD6Av1G153290 TRITD6Av1G201020 TRITD6Av1G209040 TRITD6Av1G211990 TRITD6Av1G221890 TRITD6Bv1G014800 TRITD6Bv1G065510 TRITD6Bv1G076140 TRITD6Bv1G076150 TRITD6Bv1G120400
TRITD6Bv1G139520 TRITD6Bv1G205280 TRITD6Bv1G207930 TRITD6Bv1G222640 TRITD7Av1G071950 TRITD7Av1G111680 TRITD7Bv1G048230 TRITD7Bv1G081830

Proteolysis (960):
TRITD3Av1G011310, TRITD3Bv1G281630, TRITD1Av1G132250, TRITD1Bv1G006150, TRITD1Av1G202270, TRITD3Bv1G049140, TRITD5Bv1G241760, TRITD6Av1G064700, TRITD3Av1G279700, TRITD7Bv1G054680, TRITD3Bv1G033800, TRITD3Av1G040380, TRITD7Av1G021250, TRITD5Av1G234800, TRITD3Bv1G016850, TRITD5Av1G166190, TRITD3Av1G234160, TRITD3Bv1G051710, TRITD6Av1G054870, TRITD3Bv1G009320, TRITD6Bv1G012340, TRITD3Bv1G031510, TRITD4Av1G001180, TRITD6Av1G210390, TRITD6Bv1G008050,
TRITD3Bv1G118560, TRITD1Av1G207570, TRITD7Av1G012590, TRITD7Bv1G222310, TRITD7Av1G012720, TRITD3Av1G009360, TRITD6Bv1G012540, TRITD1Av1G169620, TRITD2Av1G085410, TRITD3Bv1G009560, TRITD6Bv1G012710, TRITD3Bv1G180450, TRITD1Av1G116390, TRITD3Av1G226940, TRITD7Bv1G002300, TRITD2Bv1G090840, TRITD2Av1G199000, TRITD3Bv1G024710, TRITD6Av1G210180, TRITD4Av1G250920, TRITD1Bv1G118970, TRITD7Bv1G001990, TRITD2Av1G029410, TRITD5Bv1G209030, TRITD3Bv1G091570,
TRITD1Bv1G228460, TRITD2Av1G005930, TRITD3Av1G151660, TRITD3Bv1G049250, TRITD2Av1G160260, TRITD2Av1G193260, TRITD6Av1G008400, TRITD7Av1G012830, TRITD3Av1G041020, TRITD1Av1G005380, TRITD5Bv1G245320, TRITD5Bv1G206440, TRITD1Av1G188270, TRITD3Bv1G186750, TRITD6Av1G111070, TRITD3Av1G040720, TRITD7Av1G249880, TRITD1Bv1G118960, TRITD4Bv1G032040, TRITD5Av1G085280, TRITD5Av1G182810, TRITD2Bv1G134720, TRITD7Av1G012820, TRITD4Bv1G038110, TRITD2Bv1G060910,
TRITD4Av1G142270, TRITD3Bv1G164510, TRITD2Bv1G163230, TRITD7Av1G047200, TRITD5Av1G213320, TRITD3Av1G263240, TRITD3Bv1G168400, TRITD6Bv1G136550, TRITD4Av1G175430, TRITD6Bv1G142010, TRITD2Av1G015160, TRITD3Bv1G034940, TRITD4Bv1G178530, TRITD5Bv1G137040, TRITD7Av1G255880, TRITD3Bv1G081720, TRITD1Av1G132340, TRITD4Bv1G019950, TRITD1Bv1G125130, TRITD2Bv1G231520, TRITD5Av1G253160, clpP, TRITD4Av1G211730, TRITD5Av1G156210, TRITD2Bv1G256910,
TRITD7Av1G255910, TRITD5Bv1G193630, TRITD5Bv1G176600, TRITD2Av1G283920, TRITD4Av1G186130, TRITD3Av1G182540, TRITD3Av1G076080, TRITD7Bv1G225060, TRITD5Av1G094140, TRITD2Bv1G154380, TRITD6Bv1G212120, TRITD5Bv1G186950, TRITD4Bv1G011110, TRITD5Av1G057250, TRITD6Bv1G213170, TRITD3Bv1G255370, TRITD7Av1G261600, TRITD4Bv1G041910, TRITD4Av1G218160, TRITD3Av1G283430, TRITD6Av1G182050, TRITD2Av1G009130, TRITD5Bv1G151130, TRITD6Av1G017620, TRITD7Bv1G215890,
TRITD3Bv1G009420, TRITD5Av1G157540, TRITD5Av1G150630, TRITD6Bv1G062530, TRITD6Av1G214650, TRITD4Bv1G036460, TRITD4Av1G163980, TRITD1Av1G005010, TRITD2Av1G244710, TRITD1Bv1G193810, TRITD3Bv1G081780, TRITD5Bv1G241870, TRITD5Av1G145160, TRITD3Bv1G111750, TRITD1Bv1G224680, TRITD2Av1G071410, TRITD4Av1G240290, TRITD1Av1G230050, TRITD5Av1G047020, TRITD5Av1G253750, TRITD3Bv1G126070, TRITD2Av1G193230, TRITD4Av1G014970, TRITD6Bv1G206570, TRITD5Bv1G190960,
TRITD2Bv1G187480, TRITD5Av1G177450, TRITD5Bv1G223190, TRITD6Av1G206690, TRITD6Bv1G053410, TRITD3Bv1G009340, TRITD2Bv1G216930, TRITD3Av1G092240, TRITD1Bv1G162090, TRITD6Av1G006910, TRITD3Av1G183240, TRITD6Bv1G010110, TRITD3Bv1G049100, TRITD2Av1G292000, TRITD3Av1G234390, TRITD3Av1G040430, TRITD4Av1G169200, TRITD5Av1G177300, TRITD3Bv1G266540, TRITD3Bv1G109700, TRITD4Av1G011910, TRITD5Av1G179470, TRITD3Bv1G009790, TRITD3Av1G090570, TRITD7Av1G233710,
TRITD7Bv1G167480, TRITD2Av1G085260, TRITD1Bv1G116560, TRITD3Av1G224680, TRITD4Bv1G020040, TRITD7Av1G004210, TRITD3Bv1G257410, TRITD2Bv1G060890, TRITD6Av1G017340, TRITD6Bv1G067930, TRITD5Av1G253740, TRITD2Bv1G023810, TRITD2Av1G200160, TRITD3Bv1G140330, TRITD3Bv1G092820, TRITD5Av1G105940, TRITD7Bv1G162480, TRITD7Av1G205300, TRITD6Bv1G202250, TRITD3Bv1G175180, TRITD1Av1G192130, TRITD4Bv1G197450, TRITD5Bv1G242200, TRITD1Bv1G038780, TRITD7Bv1G215970,
TRITD2Bv1G095060, TRITD4Av1G198890, TRITD5Av1G199350, TRITD1Bv1G209020, TRITD1Av1G178640, TRITD2Bv1G158700, TRITD3Av1G178500, TRITD3Bv1G118360, TRITD4Bv1G059730, TRITD6Bv1G190860, TRITD2Bv1G078280, TRITD3Bv1G186070, TRITD7Bv1G042080, TRITD5Bv1G173790, TRITD5Av1G013830, TRITD2Bv1G031560, TRITD1Bv1G215590, TRITD3Av1G240880, TRITD3Av1G182500, TRITD3Bv1G009810, TRITD4Bv1G037580, TRITD4Av1G158430, TRITD3Bv1G161400, TRITD5Av1G010460, TRITD4Bv1G192900,
TRITD4Bv1G151560, TRITD3Bv1G049240, TRITD3Bv1G055760, TRITD5Av1G137460, TRITD3Av1G251390, TRITD3Bv1G002310, TRITD2Bv1G073940, TRITD4Av1G173240, TRITD6Bv1G198060, TRITD3Av1G193550, TRITD3Av1G169250, TRITD4Bv1G026210, TRITD2Av1G093220, TRITD5Bv1G245360, TRITD6Av1G185040, TRITD2Av1G288130, TRITD3Av1G024310, TRITD3Bv1G218330, TRITD5Av1G194060, TRITD2Av1G289940, TRITD3Bv1G057230, TRITD7Av1G264770, TRITD6Bv1G106320, TRITD7Av1G060240, TRITD7Bv1G164070,
TRITD3Av1G011140, TRITD2Av1G029400, TRITD5Bv1G146240, TRITD5Bv1G166580, TRITD6Av1G213950, TRITD3Bv1G180050, TRITD7Av1G080650, TRITD3Av1G192820, TRITD7Bv1G206840, TRITD6Av1G206320, TRITD2Av1G223580, TRITD4Av1G200990, TRITD5Av1G242070, TRITD3Bv1G271010, TRITD7Av1G003460, TRITD3Bv1G009260, TRITD2Av1G197880, TRITD5Bv1G206450, TRITD4Av1G075970, TRITD5Bv1G168480, TRITD2Av1G006110, TRITD3Av1G025630, TRITD3Bv1G159750, TRITD4Av1G158950, TRITD1Av1G041160,
TRITD3Bv1G232620, TRITD6Av1G222100, xi-III, TRITD6Bv1G024660, TRITD3Bv1G021470, TRITD4Av1G176700, TRITD4Bv1G076120, TRITD1Av1G117680, TRITD7Bv1G196430, TRITD7Av1G255640, TRITD7Bv1G183060, TRITD2Av1G093660, TRITD2Bv1G257020, TRITD1Bv1G205960, TRITD5Av1G243710, TRITD1Bv1G221090, TRITD6Bv1G071730, TRITD6Bv1G202580, TRITD2Bv1G210960, TRITD5Av1G150530, TRITD3Av1G260670, TRITD3Av1G127210, TRITD5Bv1G139980, TRITD2Av1G173970, TRITD2Bv1G162390,
TRITD6Av1G206630, TRITD6Bv1G089460, TRITD4Bv1G011140, TRITD1Bv1G006270, TRITD6Bv1G141580, TRITD6Bv1G203040, TRITD7Bv1G228910, TRITD3Bv1G203620, TRITD3Bv1G022770, TRITD6Av1G155820, TRITD3Bv1G131290, TRITD4Av1G177790, TRITD4Bv1G096630, TRITD3Bv1G270980, TRITD2Bv1G011700, TRITD1Av1G214910, TRITD7Bv1G081770, TRITD5Av1G209930, TRITD4Bv1G040510, TRITD4Bv1G201870, TRITD7Av1G063570, TRITD1Bv1G004950, TRITD6Bv1G160800, TRITD6Bv1G136770, TRITD7Bv1G135180,
TRITD4Bv1G038220, TRITD1Av1G061300, TRITD7Av1G111710, TRITD5Av1G231910, TRITD2Av1G174080, TRITD7Bv1G137350, TRITD7Av1G053260, TRITD6Bv1G110430, TRITD2Bv1G050900, TRITD4Bv1G028350, TRITD5Bv1G166660, TRITD1Bv1G174590, TRITD2Av1G023400, TRITD6Bv1G067940, TRITD4Av1G139020, TRITD3Av1G029530, TRITD5Av1G204560, TRITD7Bv1G049640, TRITD6Av1G154550, TRITD7Av1G255830, TRITD2Bv1G146070, TRITD7Av1G082380, TRITD7Av1G046540, TRITD1Av1G004680, TRITD1Bv1G107860,
TRITD6Bv1G167260, TRITD5Av1G147510, TRITD6Bv1G167140, TRITD1Av1G193790, TRITD5Bv1G140010, TRITD6Av1G050470, TRITD4Bv1G026830, TRITD3Av1G040900, TRITD6Bv1G015730, TRITD4Av1G010360, TRITD7Av1G218710, TRITD5Bv1G212650, TRITD1Bv1G048870, TRITD6Av1G008010, TRITD6Av1G187460, TRITD3Bv1G175920, TRITD7Bv1G205770, TRITD1Bv1G044170, TRITD7Av1G263230, TRITD2Av1G228310, TRITD4Av1G254050, TRITD3Bv1G169930, TRITD7Av1G036750, TRITD3Bv1G223610, TRITD6Av1G013150,
TRITD5Bv1G140000, TRITD5Av1G187000, TRITD6Bv1G025150, TRITD6Av1G041280, TRITD3Bv1G011150, TRITD7Bv1G027990, TRITD6Bv1G162750, TRITD4Av1G157070, TRITD5Av1G197630, TRITD2Bv1G255960, TRITD3Bv1G196170, TRITD3Av1G260660, TRITD7Bv1G079670, TRITD5Av1G242080, TRITD5Bv1G209060, TRITD7Av1G253900, TRITD7Av1G020950, TRITD2Av1G015500, TRITD2Bv1G259370, TRITD3Bv1G232650, TRITD3Bv1G176390, TRITD6Av1G165390, TRITD2Bv1G189540, TRITD7Bv1G048390, TRITD3Bv1G243920,
TRITD2Bv1G006730, TRITD5Av1G243720, TRITD2Bv1G143550, TRITD1Av1G227830, TRITD6Bv1G126900, TRITD3Av1G185680, TRITD4Bv1G030830, TRITD3Av1G187000, TRITD2Av1G274820, TRITD2Av1G224680, TRITD2Av1G284030, TRITD5Bv1G033550, TRITD7Av1G054050, TRITD1Bv1G006200, TRITD5Bv1G245290, TRITD2Bv1G041250, TRITD7Bv1G037790, TRITD2Av1G016680, TRITD3Bv1G009180, TRITD5Bv1G248590, TRITD5Av1G009180, TRITD1Bv1G004440, TRITD3Bv1G014310, TRITD5Av1G159320, TRITD1Av1G005050,
TRITD4Av1G183240, TRITD1Av1G004760, TRITD7Av1G079810, TRITD6Av1G083380, TRITD4Bv1G003440, TRITD4Bv1G024120, TRITD2Bv1G161510, TRITD1Av1G198640, TRITD3Av1G187020, TRITD2Av1G047540, TRITD4Bv1G022510, TRITD7Bv1G031830, TRITD4Bv1G156220, TRITD7Bv1G008650, TRITD4Bv1G157840, TRITD5Av1G254230, TRITD1Bv1G188230, TRITD5Bv1G033610, TRITD3Bv1G275580, TRITD2Av1G159900, TRITD6Av1G018600, TRITD7Bv1G222270, TRITD3Av1G214780, TRITD3Bv1G281660, TRITD4Av1G218710,
TRITD1Av1G159780, TRITD5Av1G162840, TRITD5Av1G236930, TRITD2Av1G283480, TRITD7Av1G255890, TRITD3Bv1G049070, TRITD4Bv1G011150, TRITD7Bv1G202450, TRITD1Bv1G016550, TRITD7Av1G055460, TRITD4Bv1G020030, TRITD6Bv1G202590, TRITD7Av1G069700, TRITD5Bv1G110580, TRITD6Bv1G038690, TRITD3Av1G260730, TRITD5Bv1G136990, TRITD1Bv1G149070, TRITD2Av1G047530, TRITD5Av1G253730, TRITD5Bv1G103450, TRITD1Av1G029890, TRITD7Av1G254360, TRITD6Av1G156850, TRITD4Av1G195050,
TRITD1Bv1G164830, TRITD3Bv1G262420, TRITD4Bv1G033620, TRITD7Av1G251510, TRITD4Av1G258310, TRITD5Av1G182790, TRITD6Av1G008020, TRITD4Bv1G026770, TRITD3Bv1G232660, TRITD5Av1G243730, TRITD5Bv1G239990, TRITD1Bv1G135750, TRITD6Bv1G226380, TRITD3Bv1G177420, TRITD6Av1G008000, TRITD2Av1G177900, TRITD7Bv1G156850, TRITD2Av1G019760, TRITD5Bv1G131510, TRITD5Av1G235630, TRITD2Bv1G226730, TRITD7Bv1G055670, TRITD2Bv1G051680, TRITD2Av1G085320, TRITD2Av1G227900,
TRITD6Av1G059020, TRITD4Av1G003150, TRITD2Bv1G013940, TRITD2Bv1G261750, TRITD3Av1G011220, TRITD6Bv1G181920, TRITD7Av1G216130, TRITD3Bv1G185230, TRITD4Bv1G041480, TRITD4Av1G240490, TRITD6Bv1G083310, TRITD5Bv1G126930, TRITD3Bv1G028170, TRITD2Bv1G115110, TRITD3Av1G075930, TRITD1Bv1G126850, TRITD6Bv1G019870, TRITD6Bv1G067860, TRITD4Av1G186450, TRITD3Bv1G271100, TRITD2Av1G223470, TRITD6Av1G206700, TRITD2Av1G243080, TRITD5Av1G223410, TRITD4Av1G103920,
TRITD7Bv1G159450, TRITD6Bv1G198080, TRITD4Av1G176490, TRITD2Bv1G012550, TRITD1Bv1G150680, TRITD4Bv1G008200, TRITD3Av1G199290, TRITD7Bv1G030450, TRITD3Av1G075740, TRITD7Av1G054650, TRITD7Av1G261660, TRITD7Bv1G205740, TRITD1Av1G032320, TRITD2Av1G031820, TRITD7Av1G053130, TRITD2Bv1G182880, TRITD2Bv1G080480, TRITD2Bv1G264100, TRITD4Av1G258610, TRITD5Bv1G207580, TRITD5Bv1G229570, TRITD3Av1G185750, TRITD6Bv1G188540, TRITD3Bv1G244640, TRITD2Av1G015870,
TRITD3Bv1G052300, TRITD3Av1G195240, TRITD5Av1G150440, TRITD6Av1G153200, TRITD4Av1G112250, TRITD5Bv1G151120, TRITD6Av1G059140, TRITD4Av1G174870, TRITD4Av1G220240, TRITD7Av1G079820, TRITD4Bv1G025700, TRITD6Av1G214120, TRITD3Bv1G276480, TRITD7Av1G060180, TRITD1Av1G223220, TRITD3Bv1G009750, TRITD1Bv1G177090, TRITD5Bv1G140080, TRITD3Av1G019740, TRITD1Bv1G121090, TRITD3Bv1G009470, TRITD5Bv1G194190, TRITD4Bv1G139580, TRITD3Av1G027590, TRITD4Bv1G177190,
TRITD7Bv1G037770, TRITD3Bv1G226810, TRITD5Av1G150430, TRITD2Bv1G038670, TRITD7Av1G061560, TRITD5Bv1G115690, TRITD4Av1G186220, TRITD3Av1G047940, TRITD6Av1G018560, TRITD3Av1G205350, TRITD1Av1G005100, TRITD6Bv1G026990, TRITD2Av1G042800, TRITD5Av1G078890, TRITD4Av1G168050, TRITD5Av1G142070, TRITD3Bv1G177990, TRITD2Av1G064660, TRITD3Bv1G134190, TRITD5Av1G231740, TRITD3Av1G129590, TRITD2Bv1G143530, TRITD1Bv1G006250, TRITD2Bv1G015990, TRITD3Bv1G270470,
TRITD4Bv1G030260, TRITD1Av1G165040, TRITD5Av1G230320, TRITD3Av1G200410, TRITD5Bv1G243850, TRITD6Bv1G171490, TRITD5Bv1G139910, TRITD7Av1G079590, TRITD2Av1G024270, TRITD1Av1G129790, TRITD3Av1G011260, TRITD6Bv1G026690, TRITD5Bv1G229450, TRITD1Bv1G126920, TRITD2Bv1G019960, TRITD2Av1G010440, TRITD3Bv1G257390, TRITD4Av1G071530, TRITD3Bv1G255320, TRITD5Av1G150510, TRITD7Bv1G176240, TRITD4Av1G202220, TRITD7Av1G053990, TRITD2Av1G236510, TRITD2Bv1G047270,
TRITD5Bv1G242110, TRITD6Bv1G180330, TRITD4Av1G186230, TRITD3Av1G025600, TRITD1Av1G108100, TRITD6Av1G203120, TRITD5Bv1G126420, TRITD6Av1G178290, TRITD6Av1G189980, TRITD3Av1G206050, TRITD5Av1G149660, TRITD5Bv1G230970, TRITD4Bv1G047230, TRITD7Bv1G188090, TRITD2Av1G225000, TRITD2Av1G254240, TRITD4Av1G029990, TRITD7Bv1G086160, TRITD5Av1G150550, TRITD5Bv1G200450, TRITD1Av1G032580, TRITD6Av1G080730, TRITD1Bv1G183770, TRITD4Av1G195100, TRITD3Bv1G147950,
TRITD2Av1G267820, TRITD1Bv1G155570, TRITD1Av1G230950, TRITD3Bv1G161500, TRITD3Av1G011150, TRITD7Av1G121380, TRITD7Av1G004220, TRITD3Bv1G255340, TRITD2Bv1G235140, TRITD7Bv1G220030, TRITD2Bv1G056810, TRITD2Av1G069660, TRITD6Bv1G063150, TRITD1Bv1G209850, TRITD4Av1G043260, TRITD4Av1G062160, TRITD3Bv1G009650, TRITD7Bv1G029320, TRITD3Bv1G049090, TRITD6Av1G191040, TRITD4Av1G254330, TRITD7Av1G264760, TRITD3Av1G013910, TRITD2Bv1G198570, TRITD1Av1G161100,
TRITD5Bv1G157530, TRITD4Bv1G020330, TRITD6Bv1G012080, TRITD7Bv1G200030, TRITD5Bv1G008230, TRITD3Bv1G081910, TRITD4Av1G218180, TRITD1Bv1G006170, TRITD1Bv1G006080, TRITD3Av1G040370, TRITD3Bv1G009740, TRITD7Av1G065880, TRITD3Bv1G255450, TRITD7Bv1G054730, TRITD3Av1G011190, TRITD6Av1G225830, TRITD1Av1G005130, TRITD7Av1G016710, TRITD5Av1G215880, TRITD6Av1G197090, TRITD7Av1G010090, TRITD2Bv1G135380, TRITD2Av1G051250, TRITD1Bv1G118150, TRITD7Bv1G204180,
TRITD3Bv1G214300, TRITD4Bv1G115860, TRITD2Bv1G205610, TRITD2Av1G291390, TRITD2Av1G248680, TRITD2Av1G230880, TRITD2Bv1G031450, TRITD7Bv1G021190, TRITD1Av1G176020, TRITD6Bv1G113180, TRITD2Bv1G182940, TRITD5Av1G159340, TRITD7Av1G238970, TRITD3Av1G088740, TRITD3Av1G115350, TRITD2Bv1G135010, TRITD2Av1G113920, TRITD7Bv1G099480, TRITD4Bv1G183190, TRITD3Bv1G009510, TRITD7Av1G253150, TRITD7Bv1G027910, TRITD3Av1G252690, TRITD5Av1G149650, TRITD3Av1G051240,
TRITD1Bv1G145310, TRITD3Av1G009370, TRITD7Bv1G038690, TRITD6Bv1G140450, TRITD3Bv1G051720, TRITD2Bv1G016010, TRITD4Bv1G005180, TRITD7Av1G031580, TRITD4Bv1G163270, TRITD3Av1G029950, TRITD4Av1G195070, TRITD3Bv1G009190, TRITD4Bv1G192090, TRITD4Av1G061970, TRITD3Bv1G199420, TRITD5Bv1G164840, TRITD4Av1G019020, TRITD4Bv1G192080, TRITD2Bv1G062880, TRITD3Av1G254820, TRITD2Av1G031860, TRITD3Av1G138870, TRITD3Av1G025580, TRITD7Bv1G054530, TRITD5Bv1G064440,
TRITD3Av1G213290, TRITD1Bv1G220040, TRITD3Bv1G221400, TRITD5Bv1G015790, TRITD1Bv1G008740, TRITD5Bv1G231170, TRITD3Av1G161850, TRITD5Av1G159310, TRITD3Bv1G283240, TRITD2Bv1G185590, TRITD4Av1G186420, TRITD5Bv1G139920, TRITD5Av1G142430, TRITD2Av1G287260, TRITD2Av1G291400, TRITD6Av1G173260, TRITD3Bv1G281490, TRITD7Av1G183370, TRITD7Bv1G198410, TRITD3Bv1G259070, TRITD2Av1G223060, TRITD6Bv1G176430, TRITD6Av1G174560, TRITD7Bv1G007690, TRITD3Bv1G009530,
TRITD2Bv1G189800, TRITD6Bv1G065820, TRITD6Bv1G150680, TRITD4Av1G235500, TRITD1Av1G163050, TRITD1Bv1G098110, TRITD1Bv1G041340, TRITD5Bv1G222950, TRITD4Bv1G028870, TRITD3Av1G183180, TRITD1Av1G120790, TRITD5Av1G009080, TRITD3Av1G193840, TRITD4Bv1G020060, TRITD5Bv1G166050, TRITD7Av1G213210, TRITD4Av1G218150, TRITD1Bv1G006210, TRITD6Av1G178330, TRITD3Bv1G195680, TRITD6Bv1G206360, TRITD6Av1G107340, TRITD4Bv1G136110, TRITD2Bv1G090800, TRITD5Bv1G012460,
TRITD3Bv1G255470, TRITD3Av1G260770, TRITD1Bv1G147100, TRITD4Bv1G099080, TRITD5Bv1G234180, TRITD3Av1G280010, TRITD6Bv1G057390, TRITD5Bv1G229400, TRITD5Bv1G154600, TRITD7Bv1G082930, TRITD3Bv1G255390, TRITD4Av1G141350, TRITD2Bv1G251650, TRITD7Av1G024740, TRITD2Av1G024110, TRITD7Av1G261750, TRITD5Av1G150500, TRITD1Av1G123960, TRITD3Bv1G029430, TRITD6Bv1G012360, TRITD2Bv1G203670, TRITD7Av1G192990, TRITD4Bv1G061680, TRITD4Bv1G105740, TRITD2Av1G047520,
TRITD7Av1G000670, TRITD3Bv1G281640, TRITD4Av1G031660, TRITD4Av1G033910, TRITD3Bv1G164450, TRITD7Bv1G215880, TRITD5Bv1G088740, TRITD3Bv1G169860, TRITD5Bv1G191900, TRITD3Av1G213570, TRITD5Av1G166120, TRITD3Av1G011420, TRITD7Av1G024560, TRITD7Av1G053120, TRITD2Av1G038220, TRITD5Bv1G051170, TRITD3Bv1G049060, TRITD7Av1G012510, TRITD7Av1G272240, TRITD3Bv1G029570, TRITD3Av1G001040, TRITD4Av1G218720, TRITD2Bv1G021880, TRITD5Av1G215400, TRITD6Bv1G013800,
TRITD3Av1G021100, TRITD3Av1G194480, TRITD5Av1G150540, TRITD6Av1G178390, TRITD2Av1G192750, TRITD7Av1G025660, TRITD2Av1G220470, TRITD5Av1G035950, TRITD1Av1G093330, TRITD3Av1G147380, TRITD7Av1G036110, TRITD5Av1G166160, TRITD6Bv1G170020, TRITD6Bv1G166850, TRITD6Bv1G139480, TRITD2Bv1G016000, TRITD3Av1G128810, TRITD3Bv1G019000, TRITD7Bv1G040270, TRITD4Bv1G020270, TRITD1Bv1G216590, TRITD5Bv1G137400, TRITD1Av1G036970, TRITD4Bv1G114340, TRITD4Bv1G203000,
TRITD3Bv1G009730, TRITD6Av1G206730, TRITD6Av1G102590, TRITD2Av1G029380, TRITD3Bv1G009520, TRITD5Bv1G131690, TRITD2Bv1G255900, TRITD5Av1G147480, TRITD4Bv1G188890, TRITD7Av1G073810, TRITD7Av1G079830, TRITD6Av1G178480, TRITD4Av1G218200, TRITD5Bv1G140020, TRITD6Av1G195330, TRITD6Av1G132960, TRITD1Bv1G051650, TRITD5Bv1G027860, TRITD5Bv1G140100, TRITD6Av1G181290, TRITD4Bv1G127730, TRITD5Av1G125110, TRITD3Bv1G029420, TRITD1Bv1G024130, TRITD3Bv1G118980,
TRITD4Av1G217620, TRITD7Av1G255900, TRITD3Av1G011430, TRITD7Bv1G214210, TRITD7Av1G227280, TRITD7Av1G108310, TRITD5Av1G248310, TRITD2Bv1G090810, TRITD1Bv1G220180, TRITD2Bv1G023960, TRITD2Av1G242960, TRITD7Bv1G151770, TRITD3Bv1G279430, TRITD4Bv1G159720, TRITD5Bv1G229390, TRITD3Bv1G029400, TRITD4Bv1G020240, TRITD6Bv1G212930, TRITD6Bv1G012470, TRITD4Bv1G036450, TRITD7Bv1G215950, TRITD2Bv1G208520, TRITD2Bv1G193350, TRITD1Bv1G225730, TRITD2Bv1G238890,
TRITD5Av1G010750, TRITD3Bv1G252960, TRITD3Av1G259630, TRITD4Bv1G011100, TRITD7Av1G203300, TRITD5Bv1G135160, TRITD6Av1G007890, TRITD3Bv1G266520, TRITD3Av1G204500, TRITD6Bv1G143460, TRITD2Bv1G039760, TRITD2Bv1G158720, TRITD2Bv1G135040, TRITD3Bv1G041900, TRITD1Av1G116400, TRITD2Av1G037770, TRITD3Av1G128880, TRITD7Bv1G133890, TRITD7Bv1G202880, TRITD7Av1G264780, TRITD6Bv1G174290, TRITD2Av1G163860, TRITD7Bv1G204100, TRITD2Bv1G135390, TRITD5Bv1G145010,
TRITD5Bv1G242180, TRITD5Bv1G110590, TRITD2Bv1G251310, TRITD2Av1G161330, TRITD6Av1G222110, TRITD3Av1G231440, TRITD3Av1G275350, TRITD5Bv1G157500, TRITD2Av1G017790, TRITD6Bv1G167040

Repair (3):
TRITD2Bv1G169670, TRITD7Av1G117750, TRITD7Bv1G087780

MapMan bin: Protein homeostasis
Identifier: 19
Child terms with annotated genes: Protein homeostasis > protein quality control (213); Protein homeostasis > ubiquitin-proteasome system (1293); Protein homeostasis > autophagy (83); Protein homeostasis > proteolysis (960); Protein homeostasis > protein repair (3)
